A KEGG organism pathway
Organism: Ornithobacterium rhinotracheale DSM 15997 (Prokaryotes > Bacteria > Bacteroidota > Ornithobacterium)
The steps and any description are KEGG's general ones. This genome's genes are matched to them by orthology.

[Reactions]
* L-Alanine <=> D-Alanine (R00401, EC 5.1.1.1). Catalysed by alanine racemase: Ornrh_0614.
* D-Alanine => D-Alanyl-D-alanine. ATP + 2 D-Alanine <=> ADP + Orthophosphate + D-Alanyl-D-alanine (R01150, EC 6.3.2.4). Catalysed by D-alanine-D-alanine ligase: Ornrh_2082.
* D-Glutamate => UDP-N-acetylmuramoyl-L-alanyl-D-glutamate. ATP + UDP-N-acetylmuramoyl-L-alanine + D-Glutamate <=> ADP + Orthophosphate + UDP-N-acetylmuramoyl-L-alanyl-D-glutamate (R02783, EC 6.3.2.9). Catalysed by UDP-N-acetylmuramoylalanine--D-glutamate ligase: Ornrh_0582.
* L-Glutamate <=> D-Glutamate (R00260, EC 5.1.1.3). Catalysed by glutamate racemase: Ornrh_0927.
* LL-2,6-Diaminoheptanedioate <=> meso-2,6-Diaminoheptanedioate (R02735, EC 5.1.1.7). Catalysed by diaminopimelate epimerase: Ornrh_0237.
* meso-2,6-Diaminoheptanedioate => L-Lysine. meso-2,6-Diaminoheptanedioate <=> L-Lysine + CO2 (R00451, EC 4.1.1.20). Catalysed by diaminopimelate decarboxylase: Ornrh_0108.

Name of this pathway: D-Amino acid metabolism - Ornithobacterium rhinotracheale DSM 15997
KEGG pathway orh00470
Class: Metabolism > Metabolism of other amino acids
